γ-glutamyl cycle

Organism: Dioscorea rotundata
Source: DrotundataCyc enzyme list, placed on PMN pathways by enzyme name (computationally predicted pathway/genome database)

Identifier: PWY-4041
Synonyms: glutathione metabolism
Pathway class: Reductant Biosynthesis
Sub-pathways: glutathione biosynthesis
Evidence in the reference record: computational

Summary (from the reference record of this pathway):
General background: The γ-glutamyl cycle has long been regarded as a glutathione-dependent amino acid transport system across membranes into cells such as L-cysteine, L-methionine, and L-glutamine [PMID 5274454]. Others have considered the cycle as a producer of extracellular signals, i.e. gamma-glutamyl amino acids, that are converted, for example to 5-oxoproline, which activates uptake and/or metabolism of amino acids [PMID 2575355]. In either case it has been demonstrated that the γ-glutamyl cycle links the intracellular glutathione biosynthesis and the consumption of glutathione, which represents the major thiol and reductant in eukaryotic organisms. About the pathway: The first step in the cycle comprises the formation of γ-glutamyl amino acids by cleaving the γ-peptide bond between glutamate and cysteine. The enzyme(s), i.e. γ-glutamyltransferase (GGT - syn. γ-glutamyl transpeptidase, EC 2.3.2.2) has been identified and partially characterized in Arabidopsis thaliana. It has been shown that the two identified genes encoding GGT are differentially expressed indicating variant functions in special tissues [PMID 17316175]. The following steps catalyzed by γ-glutamylcyclotransferase and 5-oxoprolinase producing 5-oxoproline and L-glutamate, respectively. Those enzymes have not yet been characterized in Arabidopsis, but have been shown to be present in plants [PMID 9601076] [PMID 7445678] [PMID 16660609] [PMID 11302195]. The final steps to close the cycle are carried out by glutamate-cysteine ligase and glutathione-synthase. The formation of the amide linkage between cycsteine and glutamate is catalyzed by the glutamate-cysteine ligase; the reaction has been regarded as rate-limiting step in the formation of glutathione and was characterized in Arabidopsis thaliana [PMID 1112810] [PMID 7937837]. Glutathione synthetase is a physiological dimer and catalyzes the ATP-dependent conversion of L-γ-glutamylcysteine to glutathione. The enzyme has been found and characterized in Arabidopsis confirming its molecular function by recombinant expressed protein and functional complementation of glutathione synthase deficient heterologous organisms [PMID 8612643] [PMID 8914526] [PMID 15302873].

Steps:
1. L-cysteinylglycine + H2O => L-cysteine + glycine (EC 3.4.13.18; RXN-6622)
   no enzyme is linked to this step in the database
   follows step 5
2. 5-oxo-L-proline + 2 H2O + ATP => H+ + L-glutamate + phosphate + ADP (EC 3.5.2.9; 5-OXOPROLINASE-ATP-HYDROLYSING-RXN)
   enzyme: 5-oxoprolinase, encoded by DRNTG_21701
   follows step 6
[glutathione biosynthesis]
3. L-glutamate + L-cysteine + ATP => γ-L-glutamyl-L-cysteine + ADP + phosphate + H+ (EC 6.3.2.2; GLUTCYSLIG-RXN)
   no enzyme is linked to this step in the database
4. glycine + γ-L-glutamyl-L-cysteine + ATP => glutathione + ADP + phosphate + H+ (EC 6.3.2.3; GLUTATHIONE-SYN-RXN)
   enzyme: glutathione synthetase, encoded by DRNTG_09812
5. glutathione + a proteinogenic amino acid => an α-(γ-L-glutamyl)-L-amino acid + L-cysteinylglycine (EC 2.3.2.2; RXN-6601)
   no enzyme is linked to this step in the database
6. an α-(γ-L-glutamyl)-L-amino acid => an L-amino acid + 5-oxo-L-proline (EC 4.3.2.9; GAMMA-GLUTAMYLCYCLOTRANSFERASE-RXN)
   no enzyme is linked to this step in the database

Genes (2): DRNTG_21701, DRNTG_09812
